A KEGG organism pathway
Organism: Yoonia vestfoldensis (Prokaryotes > Bacteria > Alphaproteobacteria > Yoonia)
The steps and any description are KEGG's general ones. This genome's genes are matched to them by orthology.

[Reaction sequence 1 (genes listed for only part of it)]
Step 1: Acetyl-CoA => Pyruvate. Reaction R01196 or R10866. No gene is listed for this step.
Step 2: Pyruvate => Phosphoenolpyruvate. ATP + Pyruvate + Orthophosphate <=> AMP + Phosphoenolpyruvate + Diphosphate (R00206, EC 2.7.9.1). Catalysed by pyruvate, orthophosphate dikinase: ppdK (LOKVESSMR4R_01034).
Step 3: Phosphoenolpyruvate => Oxaloacetate. Reaction R00345. No gene is listed for this step.
  Alternative to steps 2-3: Pyruvate => Oxaloacetate. ATP + Pyruvate + HCO3- <=> ADP + Orthophosphate + Oxaloacetate (R00344, EC 6.4.1.1). Catalysed by pyruvate carboxylase: cfiB (LOKVESSMR4R_00983).
Step 4: Oxaloacetate => (S)-Malate. (S)-Malate + NAD+ <=> Oxaloacetate + NADH + H+ (R00342, EC 1.1.1.37). Catalysed by malate dehydrogenase: mdh (LOKVESSMR4R_02806).
Step 5: (S)-Malate <=> Fumarate. (S)-Malate <=> Fumarate + H2O (R01082, EC 4.2.1.2). Catalysed by fumarate hydratase, class II: fumC (LOKVESSMR4R_01342).
Step 6: Fumarate <=> Succinate. Quinone + Succinate <=> Hydroquinone + Fumarate (R02164, EC 1.3.5.1). Catalysed by succinate dehydrogenase flavoprotein subunit: sdhA (LOKVESSMR4R_02797); succinate dehydrogenase iron-sulfur subunit: sdhB (LOKVESSMR4R_02793); succinate dehydrogenase cytochrome b subunit: sdhC (LOKVESSMR4R_02799); succinate dehydrogenase membrane anchor subunit: LOKVESSMR4R_02798.
Step 7: Succinate => Succinyl-CoA. ATP + Succinate + CoA <=> ADP + Orthophosphate + Succinyl-CoA (R00405, EC 6.2.1.5). Catalysed by succinyl-CoA synthetase alpha subunit: sucD (LOKVESSMR4R_02808); succinyl-CoA synthetase beta subunit: sucC (LOKVESSMR4R_02807).
Step 8: Succinyl-CoA => 2-Oxoglutarate. Reaction R01197. No gene is listed for this step.
Step 9: 2-Oxoglutarate => Isocitrate. Isocitrate + NADP+ <=> 2-Oxoglutarate + CO2 + NADPH + H+ (R00267, EC 1.1.1.42). Catalysed by isocitrate dehydrogenase: icd (LOKVESSMR4R_01317).
Step 10: Isocitrate => cis-Aconitate. Isocitrate <=> cis-Aconitate + H2O (R01900, EC 4.2.1.3). Catalysed by aconitate hydratase A / 2-methylisocitrate dehydratase: acnA (LOKVESSMR4R_01743).
Step 11: cis-Aconitate => Citrate. Citrate <=> cis-Aconitate + H2O (R01325, EC 4.2.1.3). Catalysed by aconitate hydratase A / 2-methylisocitrate dehydratase: acnA.
Step 12: Citrate => (3S)-Citryl-CoA. Reaction R01322. No gene is listed for this step.
Step 13: (3S)-Citryl-CoA => Oxaloacetate + Acetyl-CoA. Reaction R00354. No gene is listed for this step.

[Further reactions]
  Acetyl-CoA => Malonyl-CoA. ATP + Acetyl-CoA + HCO3- <=> ADP + Orthophosphate + Malonyl-CoA (R00742, EC 6.4.1.2). Catalysed by acetyl-CoA carboxylase, biotin carboxylase subunit: accC (LOKVESSMR4R_02029); acetyl-CoA carboxylase carboxyl transferase subunit alpha: accA (LOKVESSMR4R_02839); acetyl-CoA carboxylase carboxyl transferase subunit beta: accD (LOKVESSMR4R_02944); acetyl-CoA carboxylase biotin carboxyl carrier protein: accB (LOKVESSMR4R_02028).
  (S)-Methylmalonyl-CoA => (R)-Methylmalonyl-CoA. (R)-Methylmalonyl-CoA <=> (S)-Methylmalonyl-CoA (R02765, EC 5.1.99.1). Catalysed by methylmalonyl-CoA/ethylmalonyl-CoA epimerase: LOKVESSMR4R_00467.
  (R)-Methylmalonyl-CoA <=> Succinyl-CoA (R00833, EC 5.4.99.2). Catalysed by methylmalonyl-CoA mutase: scpA (LOKVESSMR4R_02126).
  L-Malyl-CoA <=> Acetyl-CoA + Glyoxylate (R00473, EC 4.1.3.24). Catalysed by malyl-CoA/(S)-citramalyl-CoA lyase: mcl1 (LOKVESSMR4R_02838).
  Propanoyl-CoA => L-erythro-3-Methylmalyl-CoA. Propanoyl-CoA + Glyoxylate <=> L-erythro-3-Methylmalyl-CoA (R00934, EC 4.1.3.24). Catalysed by malyl-CoA/(S)-citramalyl-CoA lyase: mcl1.
  L-erythro-3-Methylmalyl-CoA => 2-Methylfumaryl-CoA. L-erythro-3-Methylmalyl-CoA <=> 2-Methylfumaryl-CoA + H2O (R05076, EC 4.2.1.148). Catalysed by 2-methylfumaryl-CoA hydratase: mch (LOKVESSMR4R_02800).
  (3S)-Citramalyl-CoA <=> Acetyl-CoA + Pyruvate (R00237, EC 4.1.3.25). Catalysed by malyl-CoA/(S)-citramalyl-CoA lyase: mcl1.
  Acetoacetyl-CoA => Acetyl-CoA. 2 Acetyl-CoA <=> CoA + Acetoacetyl-CoA (R00238, EC 2.3.1.9). Catalysed by acetyl-CoA C-acetyltransferase: thlA (LOKVESSMR4R_00300), fadA (LOKVESSMR4R_00509), bktB (LOKVESSMR4R_02347), phbA (LOKVESSMR4R_02966).
  Formate + Tetrahydrofolate => 10-Formyltetrahydrofolate. Tetrahydrofolate + Formate + ATP <=> ADP + Orthophosphate + 10-Formyltetrahydrofolate (R00943, EC 6.3.4.3). Catalysed by formate--tetrahydrofolate ligase: fhs (LOKVESSMR4R_00669).
  10-Formyltetrahydrofolate => 5,10-Methenyltetrahydrofolate. 5,10-Methenyltetrahydrofolate + H2O <=> 10-Formyltetrahydrofolate + H+ (R01655, EC 3.5.4.9). Catalysed by methylenetetrahydrofolate dehydrogenase (NADP+) / methenyltetrahydrofolate cyclohydrolase: folD (LOKVESSMR4R_00671).
  5,10-Methenyltetrahydrofolate => 5,10-Methylenetetrahydrofolate. 5,10-Methylenetetrahydrofolate + NADP+ <=> 5,10-Methenyltetrahydrofolate + NADPH (R01220, EC 1.5.1.5). Catalysed by methylenetetrahydrofolate dehydrogenase (NADP+) / methenyltetrahydrofolate cyclohydrolase: folD.
  5,10-Methylenetetrahydrofolate => 5-Methyltetrahydrofolate. 5-Methyltetrahydrofolate + NAD+ <=> 5,10-Methylenetetrahydrofolate + NADH + H+ (R07168, EC 1.5.1.54). Catalysed by methylenetetrahydrofolate reductase (NADH): metF (LOKVESSMR4R_01305), metF (LOKVESSMR4R_02641).
  Acetyl phosphate <=> Acetate. ATP + Acetate <=> ADP + Acetyl phosphate (R00315, EC 2.7.2.1). Catalysed by acetate kinase: ackA (LOKVESSMR4R_02322).
  Acetate => Acetyl-CoA. ATP + Acetate + CoA <=> AMP + Diphosphate + Acetyl-CoA (R00235, EC 6.2.1.1). Catalysed by acetyl-CoA synthetase: acsA (LOKVESSMR4R_03349).

Name of this pathway: Carbon fixation pathways in prokaryotes - Yoonia vestfoldensis
KEGG pathway lvs00720
Class: Metabolism > Energy metabolism
